Organism: Kosakonia cowanii JCM 10956 = DSM 18146. Proteins placed by automatic annotation (unreviewed entries).

Sub-pathway: adenosylcobalamin from cob(II)yrinate a,c-diamide
Step 2 of 7: corrinoid adenosyltransferase (EC 2.5.1.17). Genes: BWI95_17435 (A0A807LKU3)
  2 cob(II)yrinate a,c diamide + reduced [electron-transfer flavoprotein] + 2 ATP = 2 adenosylcob(III)yrinate a,c-diamide + 2 triphosphate + oxidized [electron-transfer flavoprotein] + 3 H(+) [RHEA:11528]
  2 cob(II)alamin + reduced [electron-transfer flavoprotein] + 2 ATP = 2 adenosylcob(III)alamin + 2 triphosphate + oxidized [electron-transfer flavoprotein] + 3 H(+) [RHEA:28671]
Step 5 of 7: adenosylcobinamide-phosphate guanylyltransferase (EC 2.7.7.62); adenosylcobinamide kinase (EC 2.7.1.156). Genes: BWI95_19910 (A0A807LN01)
  adenosylcob(III)inamide phosphate + GTP + H(+) = adenosylcob(III)inamide-GDP + diphosphate [RHEA:22712]
  adenosylcob(III)inamide + ATP = adenosylcob(III)inamide phosphate + ADP + H(+) [RHEA:15769]
  adenosylcob(III)inamide + GTP = adenosylcob(III)inamide phosphate + GDP + H(+) [RHEA:15765]
Step 7 of 7: adenosylcobinamide-GDP ribazoletransferase (EC 2.7.8.26). Genes: cobS (BWI95_19905, A0A807LH57)
  alpha-ribazole + adenosylcob(III)inamide-GDP = adenosylcob(III)alamin + GMP + H(+) [RHEA:16049]
  alpha-ribazole 5'-phosphate + adenosylcob(III)inamide-GDP = adenosylcob(III)alamin 5'-phosphate + GMP + H(+) [RHEA:23560]

Sub-pathway: precorrin-2 from uroporphyrinogen III
Step 1 of 1: uroporphyrinogen-III C-methyltransferase (EC 2.1.1.107); precorrin-2 dehydrogenase (EC 1.3.1.76); sirohydrochlorin ferrochelatase (EC 4.99.1.4). Genes: cysG (BWI95_09590, A0A807LDC6), cysG (BWI95_05560, A0A830Z5U4)
  uroporphyrinogen III + 2 S-adenosyl-L-methionine = precorrin-2 + 2 S-adenosyl-L-homocysteine + H(+) [RHEA:32459]
  precorrin-2 + NAD(+) = sirohydrochlorin + NADH + 2 H(+) [RHEA:15613]
  siroheme + 2 H(+) = sirohydrochlorin + Fe(2+) [RHEA:24360]

Pathway: adenosylcobalamin biosynthesis (cofactor biosynthesis) in Kosakonia cowanii JCM 10956 = DSM 18146.
